Glycolysis in Nitrospirillum amazonense

Class: Carbohydrate degradation. Proteins placed by automatic annotation (unreviewed entries).

Sub-pathway: D-glyceraldehyde 3-phosphate and glycerone phosphate from D-glucose
Step 2 of 4: glucose-6-phosphate isomerase (EC 5.3.1.9). Genes: pgi (FBZ88_11292, A0A560FRU3), pgi (FBZ90_11871, A0A560GQ63)
  alpha-D-glucose 6-phosphate = beta-D-fructose 6-phosphate [RHEA:11816]
Step 3 of 4: 6-phosphofructokinase (EC 2.7.1.11). Genes: pfkA (FBZ88_107211, A0A560FZQ0), pfkA (FBZ90_102109, A0A560HFF9)
  beta-D-fructose 6-phosphate + ATP = beta-D-fructose 1,6-bisphosphate + ADP + H(+) [RHEA:16109]
Step 4 of 4: fructose-bisphosphate aldolase (EC 4.1.2.13). Genes: FBZ88_109243 (A0A560FW59), FBZ90_10126 (A0A560HJX3)
  beta-D-fructose 1,6-bisphosphate = D-glyceraldehyde 3-phosphate + dihydroxyacetone phosphate [RHEA:14729]

Sub-pathway: D-glyceraldehyde 3-phosphate from glycerone phosphate
Step 1 of 1: triose-phosphate isomerase (EC 5.3.1.1). Genes: tpiA (FBZ90_103237, A0A560HG69), tpiA (FBZ88_104263, A0A560K924)
  D-glyceraldehyde 3-phosphate = dihydroxyacetone phosphate [RHEA:18585]

Sub-pathway: pyruvate from D-glyceraldehyde 3-phosphate
Step 2 of 5: phosphoglycerate kinase (EC 2.7.2.3). Genes: pgk (FBZ88_113134, A0A560FR03), pgk (FBZ90_107147, A0A560H639)
  (2R)-3-phosphoglycerate + ATP = (2R)-3-phospho-glyceroyl phosphate + ADP [RHEA:14801]
Step 3 of 5: phosphoglycerate mutase (2,3-diphosphoglycerate-dependent) (EC 5.4.2.11); phosphoglycerate mutase (2,3-diphosphoglycerate-independent) (EC 5.4.2.12). Genes: gpmI (FBZ88_11236, A0A560FRD2), gpmI (FBZ90_11813, A0A560GP82)
  (2R)-2-phosphoglycerate = (2R)-3-phosphoglycerate [RHEA:15901]
Step 4 of 5: phosphopyruvate hydratase (EC 4.2.1.11). Genes: eno (FBZ88_104269, A0A560G5D2), eno (FBZ90_103243, A0A560HD73)
  (2R)-2-phosphoglycerate = phosphoenolpyruvate + H2O [RHEA:10164]
Step 5 of 5: pyruvate kinase (EC 2.7.1.40). Genes: FBZ88_101424 (A0A560GDR0), FBZ90_101297 (A0A560HHN1)
  pyruvate + ATP = phosphoenolpyruvate + ADP + H(+) [RHEA:18157]
